Organism: Comamonas antarctica. Proteins placed by automatic annotation (unreviewed entries).

Sub-pathway: protoheme from protoporphyrin-IX
Step 1 of 1: protoporphyrin ferrochelatase (EC 4.98.1.1); coproporphyrin ferrochelatase (EC 4.99.1.9). Genes: hemH (HUK68_06620, A0A6N1WZU2)
  heme b + 2 H(+) = protoporphyrin IX + Fe(2+) [RHEA:22584]
  Fe-coproporphyrin III + 2 H(+) = coproporphyrin III + Fe(2+) [RHEA:49572]

Pathway: protoheme biosynthesis (porphyrin-containing compound metabolism) in Comamonas antarctica.
